Glycogen biosynthesis in Pedobacter endophyticus

Class: Glycan biosynthesis. Proteins placed by automatic annotation (unreviewed entries).

Member: starch synthase (EC 2.4.1.21). Genes: glgA (IZT61_20380, A0A7S9PYJ2)
  [(1->4)-alpha-D-glucosyl](n) + ADP-alpha-D-glucose = [(1->4)-alpha-D-glucosyl](n+1) + ADP + H(+) [RHEA:18189]
Other members. Genes: glgB (IZT61_07505, A0A7S9L284)
